# Chromatin organisation > post-translational histone modification > histone deacetylation > HD1 histone deacetylase family > class-I histone deacetylase activities > SNL-HDA19 histone deacetylase complex > associated component SAP30

Organism: Brachypodium distachyon
Source: MapMan bin assignment (PLAZA 5.0)

Genes assigned to this bin (1):
- LOC100843116 (uncharacterized LOC100843116)

Identifier: 12.3.2.1.1.2.4
Parent bin: Chromatin organisation > post-translational histone modification > histone deacetylation > HD1 histone deacetylase family > class-I histone deacetylase activities > SNL-HDA19 histone deacetylase complex
